Organism: Dokdonia sp. MED134
Source: GCF_000152925Cyc (gene list; steps from MetaCyc) (computationally predicted pathway/genome database)

Steps:
1. 2 ATP + hydrogen carbonate + ammonium => 2 ADP + phosphate + carbamoyl phosphate + 2 H+ (EC 6.3.4.16)
2. L-ornithine + carbamoyl phosphate <=> H+ + L-citrulline + phosphate (EC 2.1.3.3)
   follows step 5
3. L-aspartate + L-citrulline + ATP => H+ + L-arginino-succinate + diphosphate + AMP (EC 6.3.4.5)
4. L-arginino-succinate => L-arginine + fumarate (EC 4.3.2.1)
5. H2O + L-arginine => urea + L-ornithine (EC 3.5.3.1)

Genes (5): MED134_RS11740, MED134_RS11775, MED134_RS06105, MED134_RS03265, MED134_RS12375

Pathway name: urea cycle

Identifier: PWY-4984
Synonyms: Krebs ornithine cycle; Krebs-Henseleit cycle
Pathway class: Nitrogen Compound Metabolism
Part of: superpathway of L-citrulline metabolism
Expected taxonomic range: Bacteria; Eukaryota
Key reactions: arginase; ammonia-dependent carbamoyl-phosphate synthase
References: PMID 13672961, 13672962, 11946245, 5709377, 5593971, 5791517, 3545062, 13958361, 14465664, 697760, 4996649, 13741005, 5869779, 4217066

Summary (from the reference record of this pathway):
Most organisms have to deal with the excretion of nitrogen waste originating from protein and amino acid catabolism. In aquatic organisms the most common form of nitrogen waste is ammonia (ammonotelism), while land-dwelling organisms developed ways to convert the toxic ammonia to either urea (ureotelism) or uric acid (uricotelism). Generally, birds and saurian reptiles excrete uric acid, while the remaining species, including mammals, excrete urea [PMID 13672961, 13672962]. Remarkably, tadpoles excrete ammonia, and shift to urea production during metamorphosis [PMID 13672962].

The urea is formed in the livers of mammals in a cyclic pathway which was initially named the Krebs-Henseleit cycle after its discoverers, and later became known simply as the urea cycle. This cycle was partially deduced by Krebs and Henseleit in 1932 [Krebs32] and was clarified in the 1940s as the roles of citrulline and argininosuccinate as intermediates were understood [PMID 3545062].

In this cycle, amino groups donated by ammonia and L-aspartate are converted to urea, while L-ornithine, L-citrulline, L-arginino-succinate, and L-arginine act as intermediates.

Despite the generalization above, the pathway has been documented not only in mammals and amphibians, but in many other organisms as well, including birds [PMID 4217066], invertebrates [PMID 14465664, 5869779], insects [PMID 697760, 5791517], plants [PMID 13741005, 13958361], yeast [PMID 11946245], fungi [PMID 4996649], and even microorganisms [PMID 5593971, 5709377].
